Pathway: Propanoate metabolism - Rubrobacter xylanophilus
KEGG pathway rxy00640
Organism: Rubrobacter xylanophilus (Prokaryotes > Bacteria > Actinomycetota > Rubrobacter)
Projected from a reference pathway through KEGG orthologs, so not all of it need apply to this organism.
Class: Metabolism > Carbohydrate metabolism

## Propanoyl-CoA metabolism, propanoyl-CoA => succinyl-CoA (module M00741, partly present)
Step 1: Propanoyl-CoA => (S)-Methylmalonyl-CoA. ATP + Propanoyl-CoA + HCO3- <=> ADP + Orthophosphate + (S)-Methylmalonyl-CoA (R01859, EC 6.4.1.3). Catalysed by acetyl-CoA/propionyl-CoA/long-chain acyl-CoA carboxylase, biotin carboxylase, biotin carboxyl carrier protein: Rxyl_2464.
Step 2: (S)-Methylmalonyl-CoA <=> (R)-Methylmalonyl-CoA. (R)-Methylmalonyl-CoA <=> (S)-Methylmalonyl-CoA (R02765, EC 5.1.99.1). Catalysed by methylmalonyl-CoA/ethylmalonyl-CoA epimerase: Rxyl_1282, Rxyl_1869.
Step 3: (R)-Methylmalonyl-CoA <=> Succinyl-CoA (R00833, EC 5.4.99.2). Catalysed by methylmalonyl-CoA mutase, N-terminal domain: Rxyl_1283, Rxyl_2481; methylmalonyl-CoA mutase, C-terminal domain: Rxyl_2369.

## Further reactions
- Propenoyl-CoA <=> 3-Hydroxypropionyl-CoA. 3-Hydroxypropionyl-CoA <=> Propenoyl-CoA + H2O (R03045, EC 4.2.1.17). Catalysed by 3-hydroxyacyl-CoA dehydrogenase / enoyl-CoA hydratase / 3-hydroxybutyryl-CoA epimerase: Rxyl_2453.
- 3-Oxopropanoate => Acetyl-CoA. 3-Oxopropanoate + CoA + NAD+ <=> Acetyl-CoA + CO2 + NADH + H+ (R00705, EC 1.2.1.18, 1.2.1.27). Catalysed by malonate-semialdehyde dehydrogenase (acetylating) / methylmalonate-semialdehyde dehydrogenase: Rxyl_1716.
- 3-Oxopropanoate => Acetyl-CoA. 3-Oxopropanoate + CoA + NADP+ <=> Acetyl-CoA + CO2 + NADPH + H+ (R00706, EC 1.2.1.18). Catalysed by malonate-semialdehyde dehydrogenase (acetylating) / methylmalonate-semialdehyde dehydrogenase: Rxyl_1716.
- Oxaloacetate + Propanoyl-CoA <=> 2-Methylcitrate. 2-Methylcitrate + CoA <=> Propanoyl-CoA + Oxaloacetate + H2O (R00931, EC 2.3.3.5). Catalysed by 2-methylcitrate synthase: Rxyl_2401.
- 2-Methylcitrate => (Z)-But-2-ene-1,2,3-tricarboxylate. 2-Methylcitrate <=> (Z)-But-2-ene-1,2,3-tricarboxylate + H2O (R04424, EC 4.2.1.79). Catalysed by 2-methylcitrate dehydratase: Rxyl_2402, Rxyl_2564.
- (Z)-But-2-ene-1,2,3-tricarboxylate <=> (2S,3R)-3-Hydroxybutane-1,2,3-tricarboxylate. (2S,3R)-3-Hydroxybutane-1,2,3-tricarboxylate <=> (Z)-But-2-ene-1,2,3-tricarboxylate + H2O (R04425, EC 4.2.1.99). Catalysed by aconitate hydratase A / 2-methylisocitrate dehydratase: Rxyl_0618, Rxyl_2824.
- (2S,3R)-3-Hydroxybutane-1,2,3-tricarboxylate <=> Succinate. (2S,3R)-3-Hydroxybutane-1,2,3-tricarboxylate <=> Pyruvate + Succinate (R00409, EC 4.1.3.30). Catalysed by isocitrate/methylisocitrate lyase: Rxyl_2063; methylisocitrate lyase: Rxyl_2400.
- Propanoyl-CoA <=> Propionyladenylate. Propionyladenylate + CoA <=> AMP + Propanoyl-CoA (R00926, EC 6.2.1.1, 6.2.1.17). Catalysed by acetyl-CoA synthetase: Rxyl_0856, Rxyl_1704, Rxyl_1711, Rxyl_2531; propionyl-CoA synthetase: Rxyl_1689.
- Propionyladenylate <=> Propanoate. ATP + Propanoate <=> Diphosphate + Propionyladenylate (R01354, EC 6.2.1.1, 6.2.1.17). Catalysed by acetyl-CoA synthetase: Rxyl_0856, Rxyl_1704, Rxyl_1711, Rxyl_2531; propionyl-CoA synthetase: Rxyl_1689.
- Propanoyl-CoA => 2-Oxobutanoate. 2 Oxidized ferredoxin + 2-Oxobutanoate + CoA <=> 2 Reduced ferredoxin + Propanoyl-CoA + CO2 + 2 H+ (R01199, EC 1.2.7.1). Catalysed by pyruvate ferredoxin oxidoreductase alpha subunit: Rxyl_0920; pyruvate ferredoxin oxidoreductase beta subunit: Rxyl_0921; pyruvate ferredoxin oxidoreductase delta subunit: Rxyl_0919.
- Thiamin diphosphate + 2-Oxobutanoate => 2-(alpha-Hydroxypropyl)thiamine diphosphate. 2-Oxobutanoate + Thiamin diphosphate <=> 2-(alpha-Hydroxypropyl)thiamine diphosphate + CO2 (R10996, EC 1.2.4.4). Catalysed by 2-oxoisovalerate dehydrogenase E1 component subunit alpha: Rxyl_2480; 2-oxoisovalerate dehydrogenase E1 component subunit beta: Rxyl_2479.
- 2-(alpha-Hydroxypropyl)thiamine diphosphate + Enzyme N6-(lipoyl)lysine <=> Enzyme N6-(S-propyldihydrolipoyl)lysine + Thiamin diphosphate (R10997, EC 1.2.4.4). Catalysed by 2-oxoisovalerate dehydrogenase E1 component subunit alpha: Rxyl_2480; 2-oxoisovalerate dehydrogenase E1 component subunit beta: Rxyl_2479.
- Enzyme N6-(S-propyldihydrolipoyl)lysine => Enzyme N6-(dihydrolipoyl)lysine + Propanoyl-CoA. Propanoyl-CoA + Enzyme N6-(dihydrolipoyl)lysine <=> CoA + Enzyme N6-(S-propyldihydrolipoyl)lysine (R10998, EC 2.3.1.168). Catalysed by 2-oxoisovalerate dehydrogenase E2 component (dihydrolipoyl transacylase): Rxyl_2478.
- Enzyme N6-(dihydrolipoyl)lysine => Enzyme N6-(lipoyl)lysine. Enzyme N6-(dihydrolipoyl)lysine + NAD+ <=> Enzyme N6-(lipoyl)lysine + NADH + H+ (R07618, EC 1.8.1.4). Catalysed by dihydrolipoyl dehydrogenase: Rxyl_2549.
- beta-Alanine <=> 3-Oxopropanoate. beta-Alanine + 2-Oxoglutarate <=> 3-Oxopropanoate + L-Glutamate (R00908, EC 2.6.1.19). Catalysed by 4-aminobutyrate aminotransferase / (S)-3-amino-2-methylpropionate transaminase / 5-aminovalerate transaminase: Rxyl_2903.
- Acetyl-CoA => Malonyl-CoA. ATP + Acetyl-CoA + HCO3- <=> ADP + Orthophosphate + Malonyl-CoA (R00742, EC 6.4.1.2). Catalysed by acetyl-CoA carboxylase, biotin carboxylase subunit: Rxyl_0036, Rxyl_1572; acetyl-CoA carboxylase carboxyl transferase subunit alpha: Rxyl_2087; acetyl-CoA carboxylase carboxyl transferase subunit beta: Rxyl_2088; acetyl-CoA carboxylase biotin carboxyl carrier protein: Rxyl_0035, Rxyl_1573; acetyl-CoA/propionyl-CoA/long-chain acyl-CoA carboxylase, biotin carboxylase, biotin carboxyl carrier protein: Rxyl_2464.
- (S)-Methylmalonate semialdehyde => Propanoyl-CoA. (S)-Methylmalonate semialdehyde + CoA + NAD+ <=> Propanoyl-CoA + CO2 + NADH + H+ (R00935, EC 1.2.1.27). Catalysed by malonate-semialdehyde dehydrogenase (acetylating) / methylmalonate-semialdehyde dehydrogenase: Rxyl_1716.
- Succinate <=> Succinyl-CoA. ATP + Succinate + CoA <=> ADP + Orthophosphate + Succinyl-CoA (R00405, EC 6.2.1.5). Catalysed by succinyl-CoA synthetase alpha subunit: Rxyl_1275; succinyl-CoA synthetase beta subunit: Rxyl_1276.
